Fe-Mo cofactor biosynthesis in Leptonema illini DSM 21528

Class: Cofactor biosynthesis. Proteins placed by automatic annotation (unreviewed entries).

Other members. Genes: Lepil_0543 (H2CBA7)
